Two-component system - Gemmata obscuriglobus
KEGG pathway gog02020
Organism: Gemmata obscuriglobus (Prokaryotes > Bacteria > Planctomycetota > Gemmata)
The steps and any description are KEGG's general ones. This genome's genes are matched to them by orthology.
Class: Environmental Information Processing > Signal transduction

Two-component signal transduction systems enable bacteria to sense, respond, and adapt to changes in their environment or in their intracellular state. Each two-component system consists of a sensor protein-histidine kinase (HK) and a response regulator (RR). In the prototypical two-component pathway, the sensor HK phosphorylates its own conserved His residue in response to a signal(s) in the environment. Subsequently, the phosphoryl group of HK is transferred onto a specific Asp residue on the RR. The activated RR can then effect changes in cellular physiology, often by regulating gene expression. Two-component pathways thus often enable cells to sense and respond to stimuli by inducing changes in transcription.

Interactions and regulation (reference wiring, genes placed by orthology)
  Copper is linked to C1280_21395 [cusS] (relation type not given).
  C1280_21395 [cusS] activates C1280_13435 [cusR]/C1280_21440 [cusR] by phosphorylation.
  Potassium cation activates C1280_14070 [kdpD].
  Zinc cation/Lead is linked to C1280_21515 [zraS]/C1280_26840 [zraS] (relation type not given).
  C1280_21515 [zraS]/C1280_26840 [zraS] activates C1280_02355 [zraR]/C1280_02500 [zraR]/C1280_26360 [zraR] by phosphorylation.
  C1280_02285 [glnG] group (C1280_02285 [glnG], C1280_02780 [glnG], C1280_13140 [glnG], C1280_28980 [glnG]) induces expression of glnA/C1280_30290 [glnA].
  C1280_12555 [atoC]/C1280_26495 [atoC]/C1280_26835 [atoC] induces expression of C1280_04310 [ACAT].
  C1280_14065 [kinB] activates C1280_14060 [algB] by phosphorylation.
  The complex of C1280_00545 [pilJ] + C1280_00555 [chpA] activates C1280_00535 [pilH] by phosphorylation.
  The complex of C1280_00170 [cheA]/C1280_04755 [cheA]/C1280_06130 [cheA] + C1280_03165 [mcp] group (C1280_03165 [mcp], C1280_03705 [mcp], C1280_04730 [mcp], C1280_04775 [mcp], C1280_04785 [mcp], C1280_05210 [mcp], C1280_06115 [mcp], C1280_14660 [mcp], C1280_20165 [mcp], C1280_28370 [mcp], C1280_31555 [mcp], C1280_34370 [mcp], C1280_35645 [mcp]) + C1280_00175 [cheW] group (C1280_00175 [cheW], C1280_03710 [cheW], C1280_04770 [cheW], C1280_06120 [cheW], C1280_28365 [cheW], C1280_28390 [cheW]) activates C1280_00195 [cheY] group (C1280_00195 [cheY], C1280_04790 [cheY], C1280_06090 [cheY], C1280_06135 [cheY]) and C1280_00190 [cheB] group (C1280_00190 [cheB], C1280_00560 [cheB], C1280_04765 [cheB], C1280_06095 [cheB], C1280_21080 [cheB], C1280_03580 [cheBR], C1280_20295 [cheBR]) by phosphorylation.
  C1280_00190 [cheB] group inhibits C1280_03165 [mcp] group by demethylation.
  C1280_00185 [cheR] group (C1280_00185 [cheR], C1280_04760 [cheR], C1280_06100 [cheR], C1280_21085 [cheR], C1280_03580 [cheBR], C1280_20295 [cheBR]) activates C1280_03165 [mcp] group by methylation.
  The complex of C1280_05220 [wspA] + C1280_05225 [wspB]/C1280_05235 [wspD] + C1280_05240 [wspE] activates C1280_05245 [wspF] by phosphorylation.
  C1280_05245 [wspF] inhibits C1280_05220 [wspA] by demethylation.
  C1280_00550 [pilK] activates C1280_00545 [pilJ] by methylation.
  C1280_05230 [wspC] activates C1280_05220 [wspA] by methylation.
  Oxygen is linked to C1280_26450 [fixL] (relation type not given).
  C1280_00620 [flgM] inhibits C1280_09695 [fliA]/C1280_32010 [fliA].

Genes
  C1280_03025: DNA-binding response regulator [K07657]
  C1280_28595: alkaline phosphatase [K01113; EC 3.1.3.1]
  C1280_29815: phosphodiesterase [K01113; EC 3.1.3.1]
  pstS (C1280_09930): phosphate ABC transporter substrate-binding protein PstS [K02040]
  C1280_06475: hypothetical protein [K04771; EC 3.4.21.107]
  C1280_09975: PDZ domain-containing protein [K04771; EC 3.4.21.107]
  C1280_12250: PDZ domain-containing protein [K04771; EC 3.4.21.107]
  C1280_12255: PDZ domain-containing protein [K04771; EC 3.4.21.107]
  C1280_17255: hypothetical protein [K04771; EC 3.4.21.107]
  C1280_19050: serine endoprotease [K04771; EC 3.4.21.107]
  C1280_25250: serine protease [K04771; EC 3.4.21.107]
  C1280_29710: PDZ domain-containing protein [K04771; EC 3.4.21.107]
  C1280_35215: PDZ domain-containing protein [K04771; EC 3.4.21.107]
  C1280_21395: sensor histidine kinase [K07644; EC 2.7.13.3]
  C1280_13435: DNA-binding response regulator [K07665]
  C1280_21440: DNA-binding response regulator [K07665]
  C1280_10330: hypothetical protein [K02406]
  C1280_09695: RNA polymerase subunit sigma [K02405]
  C1280_32010: FliA/WhiG family RNA polymerase sigma factor [K02405]
  motA (C1280_09685): flagellar motor stator protein MotA [K02556]
  C1280_14070: histidine kinase [K07646; EC 2.7.13.3]
  kdpA (C1280_14050): potassium-transporting ATPase subunit A [K01546]
  kdpB (C1280_14045): K(+)-transporting ATPase subunit B [K01547; EC 7.2.2.6]
  C1280_14040: potassium-transporting ATPase subunit C [K01548]
  C1280_03330: hypothetical protein [K02259; EC 1.17.99.9]
  C1280_33105: hypothetical protein [K02313]
  C1280_34325: chromosome replication initiation protein [K02313]
  C1280_05715: DNA-binding response regulator [K11329]
  C1280_06335: triphosphoribosyl-dephospho-CoA synthetase [K05966; EC 2.4.2.52]
  C1280_28725: ABC transporter ATP-binding protein [K09697; EC 7.2.2.4]
  C1280_35810: ABC transporter permease [K09696]
  C1280_28240: MFS transporter [K08177]
  C1280_20245: hypothetical protein [K07675; EC 2.7.13.3]
  C1280_02220: carbon storage regulator [K03563]
  C1280_08235: carbon storage regulator [K03563]
  csrA (C1280_28955): carbon storage regulator [K03563]
  C1280_34905: carbon storage regulator [K03563]
  C1280_34985: carbon storage regulator [K03563]
  C1280_06965: Flp family type IVb pilin [K02651]
  C1280_06970: Flp family type IVb pilin [K02651]
  C1280_09090: Flp family type IVb pilin [K02651]
  C1280_09095: Flp family type IVb pilin [K02651]
  C1280_09100: Flp family type IVb pilin [K02651]
  cpaB (C1280_06955): Flp pilus assembly protein CpaB [K02279]
  C1280_06950: hypothetical protein [K02280]
  C1280_06945: pilus assembly protein CpaE [K02282]
  C1280_20240: hypothetical protein [K02282]
  C1280_06940: CpaF family protein [K02283; EC 7.4.2.8]
  C1280_20235: CpaF family protein [K02283; EC 7.4.2.8]
  C1280_25615: hypothetical protein [K02283; EC 7.4.2.8]
  C1280_06935: pilus assembly protein TadB [K12510]
  C1280_20230: hypothetical protein [K12510]
  C1280_06930: type II secretion system F family protein [K12511]
  C1280_20225: hypothetical protein [K12511]
  C1280_02285: sigma-54-dependent Fis family transcriptional regulator [K07712]
  C1280_02780: sigma-54-dependent Fis family transcriptional regulator [K07712]
  C1280_13140: sigma-54-dependent Fis family transcriptional regulator [K07712]
  C1280_28980: Fis family transcriptional regulator [K07712]
  glnA (C1280_29050): type I glutamate--ammonia ligase [K01915; EC 6.3.1.2]
  C1280_30290: glutamine synthetase type III [K01915; EC 6.3.1.2]
  C1280_21515: two-component sensor histidine kinase [K07709; EC 2.7.13.3]
  C1280_26840: two-component sensor histidine kinase [K07709; EC 2.7.13.3]
  C1280_02355: hypothetical protein [K07713]
  C1280_02500: sigma-54-dependent Fis family transcriptional regulator [K07713]
  C1280_26360: Fis family transcriptional regulator [K07713]
  C1280_12555: DNA-binding response regulator [K07714]
  C1280_26495: sigma-54-dependent Fis family transcriptional regulator [K07714]
  C1280_26835: sigma-54-dependent Fis family transcriptional regulator [K07714]
  C1280_04310: acetyl-CoA C-acetyltransferase [K00626; EC 2.3.1.9]
  rpoN (C1280_16305): RNA polymerase sigma-54 factor [K03092]
  C1280_14065: diguanylate cyclase [K11383; EC 2.7.13.3]
  C1280_14060: sigma-54-dependent Fis family transcriptional regulator [K11384]
  C1280_00185: protein-glutamate O-methyltransferase CheR [K00575; EC 2.1.1.80]
  C1280_04760: protein-glutamate O-methyltransferase CheR [K00575; EC 2.1.1.80]
  C1280_06100: methyltransferase domain-containing protein [K00575; EC 2.1.1.80]
  C1280_21085: chemotaxis protein CheR [K00575; EC 2.1.1.80]
  C1280_03580: chemotaxis protein [K13924; EC 2.1.1.80, 3.1.1.61]
  C1280_20295: PAS domain S-box protein [K13924; EC 2.1.1.80, 3.1.1.61]
  C1280_03165: PAS domain S-box protein [K03406]
  C1280_03705: methyl-accepting chemotaxis protein [K03406]
  C1280_04730: HAMP domain-containing protein [K03406]
  C1280_04775: chemotaxis protein [K03406]
  C1280_04785: hypothetical protein [K03406]
  C1280_05210: HAMP domain-containing protein [K03406]
  C1280_06115: chemotaxis protein [K03406]
  C1280_14660: chemotaxis protein [K03406]
  C1280_20165: chemotaxis protein [K03406]
  C1280_28370: methyl-accepting chemotaxis protein [K03406]
  C1280_31555: HAMP domain-containing protein [K03406]
  C1280_34370: hypothetical protein [K03406]
  C1280_35645: methyl-accepting chemotaxis protein [K03406]
  C1280_00175: chemotaxis protein CheW [K03408]
  C1280_03710: chemotaxis protein CheW [K03408]
  C1280_04770: hypothetical protein [K03408]
  C1280_06120: chemotaxis protein CheW [K03408]
  C1280_28365: chemotaxis protein CheW [K03408]
  C1280_28390: chemotaxis protein CheW [K03408]
  C1280_00170: chemotaxis protein CheA [K03407; EC 2.7.13.3]
  C1280_04755: chemotaxis protein CheA [K03407; EC 2.7.13.3]
  C1280_06130: hypothetical protein [K03407; EC 2.7.13.3]
  C1280_00195: response regulator [K03413]
  C1280_04790: response regulator [K03413]
  C1280_06090: two-component system response regulator [K03413]
  C1280_06135: response regulator [K03413]
  C1280_00190: chemotaxis response regulator protein-glutamate methylesterase [K03412; EC 3.1.1.61, 3.5.1.44]
  C1280_00560: chemotaxis-specific protein-glutamate methyltransferase CheB [K03412; EC 3.1.1.61, 3.5.1.44]
  C1280_04765: chemotaxis response regulator protein-glutamate methylesterase [K03412; EC 3.1.1.61, 3.5.1.44]
  C1280_06095: chemotaxis response regulator protein-glutamate methylesterase [K03412; EC 3.1.1.61, 3.5.1.44]
  C1280_21080: chemotaxis protein CheB [K03412; EC 3.1.1.61, 3.5.1.44]
  C1280_00550: protein-glutamate O-methyltransferase CheR [K02661]
  C1280_00545: HAMP domain-containing protein [K02660]
  C1280_00555: hypothetical protein [K06596]
  C1280_00535: response regulator [K02658]
  C1280_05230: chemotaxis protein CheW [K13486]
  C1280_05220: methyl-accepting chemotaxis protein [K13487]
  C1280_05225: chemotaxis protein CheW [K13488]
  C1280_05235: chemotaxis protein [K13489]
  C1280_05240: hybrid sensor histidine kinase/response regulator [K13490]
  C1280_05245: chemotaxis-specific protein-glutamate methyltransferase CheB [K13491; EC 3.1.1.61]
  C1280_16080: ATPase [K11354; EC 2.7.13.3]
  C1280_27150: histidine kinase [K11354; EC 2.7.13.3]
  C1280_03900: hypothetical protein [K13587; EC 2.7.13.3]
  C1280_04350: hybrid sensor histidine kinase/response regulator [K13587; EC 2.7.13.3]
  C1280_05025: hybrid sensor histidine kinase/response regulator [K13587; EC 2.7.13.3]
  C1280_10475: hypothetical protein [K13587; EC 2.7.13.3]
  C1280_12165: PAS domain-containing sensor histidine kinase [K13587; EC 2.7.13.3]
  C1280_12905: hybrid sensor histidine kinase/response regulator [K13587; EC 2.7.13.3]
  C1280_05050: response regulator [K13041]
  C1280_26450: PAS domain S-box protein [K14986; EC 2.7.13.3]
  C1280_30225: hypothetical protein [K00404; EC 7.1.1.9]
  C1280_30230: hypothetical protein [K00405]
  C1280_12780: TolC family protein [K12340]
  C1280_22210: hypothetical protein [K12340]
  C1280_03980: hypothetical protein [K01991]
  C1280_09825: hypothetical protein [K01991]
  C1280_18895: hypothetical protein [K01991]
  C1280_26400: hypothetical protein [K01991]
  C1280_00620: hypothetical protein [K02398]

Compounds on the reference map, across all species
Oxygen; Orthophosphate; Pyruvate; L-Glutamate; D-Glucose; Manganese; Oxaloacetate; Zinc cation; Succinate; L-Aspartate; L-Glutamine; Copper; Nitrite; D-Glucose 6-phosphate; Fumarate; (S)-Malate; Citrate; Acetoacetate; CO; Potassium cation; Nitrate; Hydrogen; Nickel; Magnesium cation; Ubiquinone; Nitric oxide; L-Noradrenaline; Nitrogen; L-Adrenaline; Menaquinone; L-Fucose; Trimethylamine N-oxide; Bacitracin; Tetrathionate; (3R)-3-Hydroxydodecanoyl-[acyl-carrier protein]; 2-Demethylmenaquinone; Fe-enterobactin; Vancomycin; Lead; Polymyxin B; N-(3-(S)-Hydroxybutyryl)homoserine lactone; 3-Hydroxy-palmitic acid methyl ester; Ramoplanin A2; Colistin sulfate; Fe3+; AI-2; 3',5'-Cyclic diGMP; CAI-1; 12-Methyltetradecanoic acid; cis-11-Methyl-2-dodecenoic acid; AIP-1; CSP; AIP-2; AIP-3; AIP-4; AgrD1 peptide

Related pathways
  Oxidative phosphorylation; Peptidoglycan biosynthesis; Nitrogen metabolism; Bacterial chemotaxis; Flagellar assembly; Bacterial secretion system
